# RNA processing > pre-mRNA splicing > spliceosome-associated non-snRNP factor activities > SMU splicing factor complex > component SMU2

Organism: Phyllostachys edulis
Source: MapMan bin assignment (PLAZA 5.0)

Genes assigned to this bin (9):
- PH02Gene02648
- PH02Gene20715
- PH02Gene21599
- PH02Gene25472
- PH02Gene29543
- PH02Gene37981
- PH02Gene44893
- PH02Gene45835
- PH02Gene47531

Identifier: 16.2.6.10.2
Parent bin: RNA processing > pre-mRNA splicing > spliceosome-associated non-snRNP factor activities > SMU splicing factor complex
